Methionine Metabolism in Aeromicrobium erythreum AR18
Subsystem of EMBL GEMs Aeromicrobium erythreum AR18, a genome-scale metabolic model of Aeromicrobium erythreum AR18. It holds 21 reactions and 13 genes.
The model file names no subsystems; reactions are grouped by the subsystem or pathway that their identifiers have in BiGG, VMH, KEGG or MetaCyc, so a group may be only a fragment of its pathway.

- Acetyl-CoA + L-Homoserine <-> CoA + O Acetyl L homoserine in the cytosol. Homoserine O trans acetylase (EC 2.3.1.31), encoded by WP_067853072.1.
- Hydrogen sulfide + O Acetyl L homoserine -> Acetate + H+ + L-Homocysteine in the cytosol. O acetylhomoserine  thiol  lyase (EC 2.5.1.49), no gene assigned.
- S-Adenosyl-L-homocysteine + H2O <-> Adenosine + L-Homocysteine in the cytosol. Adenosylhomocysteinase (EC 3.3.1.1), encoded by WP_067855466.1.
- L-Homocysteine + L-Serine -> L-Cystathionine + H2O in the cytosol. Cystathionine beta synthase (EC 4.2.1.22), encoded by WP_067861593.1.
- L-Cystathionine + H2O -> 2-Oxobutanoate + L-Cysteine + Ammonium in the cytosol. Cystathionine g lyase (EC 4.4.1.1), encoded by WP_067858642.1.
- L-Cysteine + O-Succinyl-L-homoserine -> L-Cystathionine + H+ + Succinate in the cytosol. O-succinylhomoserine lyase (L-cysteine) (EC 2.5.1.48), encoded by WP_067858642.1.
- L-Cystathionine + H2O -> L-Homocysteine + Ammonium + Pyruvate in the cytosol. Cystathionine b-lyase (EC 4.4.1.8), encoded by WP_067853075.1 or WP_067858642.1 or WP_067860428.1.
- S-Adenosyl-L-methionine + L-Homocysteine -> S-Adenosyl-L-homocysteine + H+ + L-Methionine in the cytosol. Homocysteine S-methyltransferase (EC 2.1.1.10), encoded by WP_083516219.1.
- S-Adenosyl-L-methionine + Cytosine <-> S-Adenosyl-L-homocysteine + H+ + 5-Methylcytosine in the cytosol. Cytosine 5 methyltransferase (EC 2.1.1.37), no gene assigned.
- ATP + H2O + L-Methionine -> S-Adenosyl-L-methionine + Phosphate + Diphosphate in the cytosol. Methionine adenosyltransferase (EC 2.5.1.6), encoded by WP_067857795.1.
- H2O + L-Methionine -> 2-Oxobutanoate + Ammonium + Methanethiol in the cytosol. Methionine g lyase (EC 4.4.1.11), no gene assigned.
- Hydrogen peroxide + L-Methionine -> H2O + L-Methionine Sulfoxide in the cytosol. Methionine oxidation (spontaneous), spontaneous (no gene).
- L-Methionine Sulfoxide + Reduced thioredoxin -> H2O + L-Methionine + Oxidized thioredoxin in the cytosol. L-methionine-S-oxide reductase (EC 1.8.4.14), encoded by (WP_067857001.1 and WP_067859405.1) or (WP_067859405.1 and WP_067861107.1).
- Hydrogen peroxide + L-Methionine -> H2O + L-methionine-R-sulfoxide in the cytosol. Methionine oxidation 2 (spontaneous), spontaneous (no gene).
- L-methionine-R-sulfoxide + Reduced thioredoxin -> H2O + L-Methionine + Oxidized thioredoxin in the cytosol. L-methionine-R-sulfoxide reductase (EC 1.8.4.14), encoded by WP_067858035.1.
- 5-Methyltetrahydrofolate + L-Homocysteine -> H+ + L-Methionine + 5,6,7,8-Tetrahydrofolate in the cytosol. Methionine synthase (EC 2.1.1.13), encoded by WP_067861539.1.
- 5-Methyltetrahydrofolate + L-Homocysteine -> L-Methionine + 5,6,7,8-Tetrahydrofolate in the cytosol. METS (EC 2.1.1.13), encoded by WP_067861539.1.
- L-Homoserine + Succinyl-CoA -> CoA + O-Succinyl-L-homoserine in the cytosol. Homoserine O-succinyltransferase (EC 2.3.1.46), no gene assigned.
- Hydrogen sulfide + O-Succinyl-L-homoserine -> L-Homocysteine + Succinate in the cytosol. O succinylhomoserine lyase  H2S (EC 2.5.1.-, 2.5.1.48), encoded by WP_067858642.1.
- Hydrogen sulfide + O-Succinyl-L-homoserine -> H+ + L-Homocysteine + Succinate in the cytosol. O-succinylhomoserine lyase (H2S) (EC 2.5.1.48), encoded by WP_067858642.1.
- H2O + O-Succinyl-L-homoserine -> 2-Oxobutanoate + H+ + Ammonium + Succinate in the cytosol. O succinylhomoserine lyase  elimination   reversible (EC 4.2.99.9), encoded by WP_067858642.1.